Carbohydrate-active enzymes of one genome, by CAZy family (locus or protein name [GenBank protein]).
Glycoside Hydrolases (GH) in 12 proteins; GlycosylTransferases (GT) in 20 proteins; Carbohydrate Esterases (CE) in 2 proteins; Carbohydrate-Binding Modules (CBM) in 5 proteins

GH3
  N5980_12995 (NagZ) [UXI51020.1]
GH19
  N5980_07115 [UXI52704.1]
GH23
  N5980_07415 [UXI52891.1]
  N5980_04780 [UXI52270.1]
  N5980_04765 [UXI52267.1]
  N5980_02705 [UXI52859.1]
GH23+CBM50+CBM50+CBM50+CBM50+CBM50+CBM50+CBM50+CBM50
  N5980_10590 [UXI50586.1]
GH25
  N5980_01205 [UXI51648.1]
GH103
  N5980_05430 (MltB) [UXI52388.1]
  N5980_15275 [UXI51429.1]
GHnc
  N5980_05290 (MltG) [UXI52362.1]
  N5980_05425 [UXI52387.1]
GT2
  N5980_00425 [UXI51521.1]
  N5980_15570 [UXI53060.1]
  N5980_11470 [UXI50746.1]
GT4
  N5980_00455 [UXI51527.1]
  N5980_00430 [UXI51522.1]
  N5980_00435 [UXI51523.1]
GT19
  N5980_07505 (LpxB) [UXI52772.1]
GT20
  N5980_11460 [UXI50744.1]
GT25
  N5980_12640 [UXI50956.1]
GT28
  N5980_14800 (MurG) [UXI51349.1]
GT30
  N5980_14685 [UXI52937.1]
GT51
  N5980_01880 (PonA) [UXI51767.1]
  N5980_11110 (MtgA) [UXI50680.1]
  N5980_05620 (MrcB) [UXI52424.1]
GT73
  N5980_12630 [UXI50954.1]
GT119
  N5980_07225 (RodA) [UXI52725.1]
  N5980_01520 (FtsW) [UXI51706.1]
GTnc
  N5980_00445 [UXI51525.1]
  N5980_00440 [UXI51524.1]
  N5980_12635 [UXI50955.1]
CE4
  N5980_08315 (PuuE) [UXI50182.1]
CE11
  N5980_14770 (LpxC) [UXI51343.1]
CBM50
  N5980_11950 (LysM) [UXI50839.1]
  N5980_00990 [UXI51611.1]
  N5980_01130 [UXI51639.1]
  N5980_09915 [UXI50473.1]

Name of this entry: Acinetobacter variabilis 2021CK-01005.